Target: Gclm
Organism: Rattus norvegicus (translated from human by orthology)
Identifier: P48508
Protein name: Glutamate--cysteine ligase regulatory subunit

Regulation collected from pathway and interaction resources:
Nfe2l2 (Nuclear factor erythroid 2-related factor 2) activates Gclm [ACSN, NRF2ome, SPIKE; PMID 10441483, 19808663, 12070177, 16485034, 18535259]
Nfe2l2 (Nuclear factor erythroid 2-related factor 2) induces transcription of Gclm [ExTRI, HOCOMOCO, JASPAR, PAZAR, DoRothEA confidence C; PMID 12657749, 16011481, 23000247, 12070177]
A0A0G2JSI8 regulates transcription of Gclm [HTRIdb; PMID 20610535]
Foxp3 regulates transcription of Gclm [HTRIdb; PMID 20554955]
Jund (Transcription factor JunD) induces transcription of Gclm [HTRI, HTRIdb, DoRothEA confidence D; PMID 10441483]
Park7 induces transcription of Gclm [GOA; PMID 17015834]
Binding partners, no direction known: Gclc [BioGRID, HINT, IntAct; PMID 9675072, 9841880, 33961781]